# Carubv10020668m.g targets

Organism: Capsella rubella
Source: PlantRegMap
Method: promoter motif matches that lie in conserved elements or pass the FunTFBS conservation filter

Targets with a functional binding site (FunTFBS) (16):
Carubv10004977m.g, Carubv10008610m.g, Carubv10011051m.g, Carubv10013295m.g, Carubv10013775m.g, Carubv10015921m.g, Carubv10016371m.g, Carubv10016625m.g, Carubv10020269m.g, Carubv10020733m.g, Carubv10022403m.g, Carubv10025842m.g, Carubv10025942m.g, Carubv10026110m.g, Carubv10026707m.g, Carubv10027108m.g

Targets with a motif in a conserved element (133):
Carubv10000097m.g, Carubv10000222m.g, Carubv10000587m.g, Carubv10000635m.g, Carubv10000978m.g, Carubv10001084m.g, Carubv10001257m.g, Carubv10001487m.g, Carubv10001546m.g, Carubv10001549m.g, Carubv10001593m.g, Carubv10001937m.g, Carubv10001997m.g, Carubv10002087m.g, Carubv10002113m.g, Carubv10002245m.g, Carubv10002330m.g, Carubv10002334m.g, Carubv10002394m.g, Carubv10002672m.g, Carubv10002877m.g, Carubv10003679m.g, Carubv10004419m.g, Carubv10004447m.g, Carubv10004946m.g,
Carubv10004947m.g, Carubv10005018m.g, Carubv10005196m.g, Carubv10005264m.g, Carubv10005383m.g, Carubv10005647m.g, Carubv10005690m.g, Carubv10005700m.g, Carubv10005928m.g, Carubv10006473m.g, Carubv10006974m.g, Carubv10007159m.g, Carubv10007209m.g, Carubv10007375m.g, Carubv10008324m.g, Carubv10009141m.g, Carubv10009393m.g, Carubv10009408m.g, Carubv10009486m.g, Carubv10009875m.g, Carubv10009966m.g, Carubv10009992m.g, Carubv10010071m.g, Carubv10010079m.g, Carubv10010208m.g,
Carubv10010275m.g, Carubv10010442m.g, Carubv10010533m.g, Carubv10010636m.g, Carubv10010726m.g, Carubv10010796m.g, Carubv10012087m.g, Carubv10012118m.g, Carubv10012335m.g, Carubv10012376m.g, Carubv10012929m.g, Carubv10013130m.g, Carubv10013332m.g, Carubv10013720m.g, Carubv10013779m.g, Carubv10013983m.g, Carubv10013990m.g, Carubv10014089m.g, Carubv10014536m.g, Carubv10014609m.g, Carubv10014651m.g, Carubv10014823m.g, Carubv10014825m.g, Carubv10015120m.g, Carubv10015272m.g,
Carubv10015330m.g, Carubv10015994m.g, Carubv10016422m.g, Carubv10016492m.g, Carubv10016532m.g, Carubv10017199m.g, Carubv10017432m.g, Carubv10017663m.g, Carubv10017723m.g, Carubv10017933m.g, Carubv10017963m.g, Carubv10017987m.g, Carubv10018326m.g, Carubv10018772m.g, Carubv10019154m.g, Carubv10019768m.g, Carubv10019829m.g, Carubv10020232m.g, Carubv10020617m.g, Carubv10020801m.g, Carubv10020814m.g, Carubv10020822m.g, Carubv10020929m.g, Carubv10020948m.g, Carubv10020960m.g,
Carubv10020983m.g, Carubv10021065m.g, Carubv10021076m.g, Carubv10021283m.g, Carubv10021365m.g, Carubv10021766m.g, Carubv10021786m.g, Carubv10022019m.g, Carubv10023015m.g, Carubv10023130m.g, Carubv10023738m.g, Carubv10023908m.g, Carubv10024137m.g, Carubv10024168m.g, Carubv10024237m.g, Carubv10024252m.g, Carubv10024880m.g, Carubv10024950m.g, Carubv10025046m.g, Carubv10025265m.g, Carubv10025269m.g, Carubv10026484m.g, Carubv10027254m.g, Carubv10027385m.g, Carubv10027519m.g,
Carubv10027777m.g, Carubv10027835m.g, Carubv10027950m.g, Carubv10028265m.g, Carubv10028272m.g, Carubv10028278m.g, Carubv10028608m.g, Carubv10028622m.g
